Regulon: Vradi08g19190 targets
Species: Vigna radiata
Database: PlantRegMap
Method: promoter scan with the factor's binding motif, no further support

Genes with the motif in their promoter (537):
Vradi01g05850, Vradi08g09180, Vradi0108s00130, Vradi07g16070, Vradi0169s00210, Vradi2142s00010, Vradi0187s00070, Vradi0043s00200, Vradi05g13030, Vradi01g11720, Vradi01g02480, Vradi07g13190, Vradi0100s00090, Vradi0051s00640, Vradi07g29710, Vradi10g00720, Vradi0007s01610, Vradi05g03350, Vradi01g03090, Vradi08g03710, Vradi11g08250, Vradi08g10570, Vradi06g04270, Vradi06g03270, Vradi0111s00310,
Vradi02g05220, Vradi11g02600, Vradi0214s00210, Vradi04g02610, Vradi05g06420, Vradi02g06160, Vradi03g01680, Vradi0198s00100, Vradi0238s00050, Vradi0155s00010, Vradi01g06380, Vradi0160s00200, Vradi0073s00270, Vradi03g02630, Vradi05g21740, Vradi03g04240, Vradi0174s00010, Vradi10g10270, Vradi05g21230, Vradi07g04350, Vradi0183s00120, Vradi0471s00010, Vradi05g00400, Vradi06g05070, Vradi08g22140,
Vradi0134s00480, Vradi05g10170, Vradi11g03730, Vradi0228s00120, Vradi11g09500, Vradi04g08680, Vradi0230s00070, Vradi11g02830, Vradi07g05580, Vradi01g02490, Vradi04g01780, Vradi10g04370, Vradi02g02050, Vradi05g01720, Vradi0048s00870, Vradi0415s00060, Vradi06g02660, Vradi03g03960, Vradi08g13210, Vradi0223s00130, Vradi0410s00040, Vradi05g23140, Vradi11g07710, Vradi0007s02260, Vradi0288s00020,
Vradi07g14670, Vradi07g01910, Vradi04g05950, Vradi02g08850, Vradi01g01650, Vradi08g12040, Vradi11g07100, Vradi03g07090, Vradi04g01770, Vradi08g16410, Vradi10g02970, Vradi03g05670, Vradi10g12210, Vradi06g00050, Vradi0007s00470, Vradi05g17580, Vradi0043s00080, Vradi09g02530, Vradi07g21320, Vradi06g10820, Vradi02g14290, Vradi0043s00510, Vradi0111s00230, Vradi01g04570, Vradi08g04580,
Vradi0023s00430, Vradi01g02590, Vradi09g09930, Vradi06g09450, Vradi09g03920, Vradi07g29950, Vradi0086s00550, Vradi0007s01100, Vradi01g01300, Vradi0048s00670, Vradi08g00600, Vradi11g08560, Vradi0007s02230, Vradi07g22370, Vradi07g04060, Vradi09g03560, Vradi07g25640, Vradi10g11210, Vradi0565s00010, Vradi08g00570, Vradi0363s00100, Vradi02g01040, Vradi01g11900, Vradi10g07900, Vradi11g06820,
Vradi02g02090, Vradi11g11740, Vradi08g04560, Vradi11g10650, Vradi0307s00070, Vradi06g13240, Vradi0051s00100, Vradi08g12360, Vradi0315s00080, Vradi09g00040, Vradi07g14940, Vradi10g11350, Vradi05g00660, Vradi07g20100, Vradi07g18490, Vradi05g00820, Vradi11g07150, Vradi06g15180, Vradi06g04890, Vradi07g29170, Vradi04g06950, Vradi08g00860, Vradi06g15170, Vradi10g07240, Vradi0189s00040,
Vradi05g02040, Vradi07g04970, Vradi0169s00040, Vradi05g21570, Vradi03g01310, Vradi08g12310, Vradi02g07720, Vradi01g14590, Vradi06g04300, Vradi11g02840, Vradi05g16270, Vradi07g26380, Vradi10g05470, Vradi05g07140, Vradi06g05600, Vradi06g02440, Vradi08g23120, Vradi01g10410, Vradi05g11260, Vradi08g17780, Vradi0368s00050, Vradi07g25330, Vradi09g09130, Vradi01g09530, Vradi0185s00040,
Vradi01g11700, Vradi05g14840, Vradi03g06870, Vradi0268s00040, Vradi0048s00060, Vradi0070s00230, Vradi05g08130, Vradi05g04260, Vradi09g06650, Vradi05g18060, Vradi0007s02310, Vradi08g09150, Vradi05g04250, Vradi0023s00320, Vradi0365s00030, Vradi08g22730, Vradi0023s00420, Vradi07g10940, Vradi04g10490, Vradi09g00550, Vradi11g11160, Vradi11g00730, Vradi08g22810, Vradi04g05650, Vradi05g17430,
Vradi03g06060, Vradi07g11590, Vradi04g10500, Vradi10g07330, Vradi07g03030, Vradi08g03250, Vradi0194s00170, Vradi06g12990, Vradi0339s00060, Vradi0134s00210, Vradi06g02280, Vradi06g15390, Vradi07g04270, Vradi0421s00080, Vradi0234s00260, Vradi08g21960, Vradi10g11290, Vradi11g00090, Vradi11g04310, Vradi07g24260, Vradi0228s00130, Vradi07g11680, Vradi0007s02290, Vradi05g01480, Vradi10g10990,
Vradi07g07970, Vradi06g07840, Vradi03g03460, Vradi05g03850, Vradi06g08140, Vradi06g04000, Vradi05g13740, Vradi07g21560, Vradi07g22520, Vradi07g22410, Vradi0553s00020, Vradi05g12350, Vradi11g02110, Vradi07g06390, Vradi04g09670, Vradi10g02400, Vradi0007s00710, Vradi05g03380, Vradi04g02470, Vradi0176s00040, Vradi09g07720, Vradi01g12970, Vradi07g11290, Vradi07g22890, Vradi0222s00010,
Vradi01g11340, Vradi01g03540, Vradi04g01100, Vradi06g04030, Vradi05g18820, Vradi0134s00470, Vradi0410s00020, Vradi11g00780, Vradi08g22030, Vradi07g08380, Vradi06g07770, Vradi02g10200, Vradi05g10320, Vradi06g13930, Vradi0147s00080, Vradi11g09690, Vradi08g22020, Vradi06g04190, Vradi03g03550, Vradi04g02040, Vradi06g00650, Vradi08g01300, Vradi01g01610, Vradi05g16350, Vradi07g23540,
Vradi07g16520, Vradi0070s00410, Vradi0137s00040, Vradi02g03810, Vradi0275s00110, Vradi11g10870, Vradi10g03260, Vradi07g18380, Vradi11g10500, Vradi07g08740, Vradi04g08620, Vradi02g12730, Vradi04g10510, Vradi08g18520, Vradi10g02010, Vradi07g30200, Vradi11g04520, Vradi03g04620, Vradi08g00210, Vradi0373s00070, Vradi04g10190, Vradi05g05740, Vradi07g29870, Vradi07g27640, Vradi07g00040,
Vradi05g15940, Vradi07g22440, Vradi08g09970, Vradi08g14890, Vradi0043s00240, Vradi04g01300, Vradi0194s00310, Vradi07g10530, Vradi0169s00060, Vradi05g16120, Vradi05g01660, Vradi02g01540, Vradi11g11230, Vradi0023s00740, Vradi11g09980, Vradi06g11270, Vradi06g04320, Vradi07g09120, Vradi06g15440, Vradi11g07730, Vradi01g04630, Vradi0304s00070, Vradi11g03220, Vradi0294s00020, Vradi01g00420,
Vradi08g22450, Vradi05g17670, Vradi0246s00330, Vradi07g10430, Vradi02g00520, Vradi04g05400, Vradi05g08360, Vradi01g04550, Vradi0091s00060, Vradi05g07620, Vradi03g04250, Vradi04g07320, Vradi08g01220, Vradi07g17760, Vradi11g03250, Vradi05g14040, Vradi07g10520, Vradi02g02290, Vradi01g01470, Vradi09g07600, Vradi11g06370, Vradi0007s00840, Vradi08g05700, Vradi08g03800, Vradi0007s01820,
Vradi10g08740, Vradi03g05070, Vradi08g21080, Vradi09g01690, Vradi08g07860, Vradi11g00930, Vradi0178s00030, Vradi07g06950, Vradi07g01480, Vradi02g13530, Vradi07g06170, Vradi07g14850, Vradi0206s00090, Vradi02g09510, Vradi05g06960, Vradi09g02840, Vradi11g09490, Vradi0083s00940, Vradi07g04870, Vradi09g02910, Vradi05g10140, Vradi03g01180, Vradi10g00050, Vradi02g00450, Vradi01g14410,
Vradi04g03070, Vradi06g04040, Vradi0007s01110, Vradi11g08050, Vradi08g11820, Vradi02g13510, Vradi05g13120, Vradi08g15970, Vradi06g03970, Vradi02g08560, Vradi0234s00010, Vradi06g01580, Vradi04g08220, Vradi11g02590, Vradi07g14560, Vradi0221s00120, Vradi07g16810, Vradi11g10980, Vradi01g11640, Vradi07g25020, Vradi05g19830, Vradi08g10060, Vradi06g03710, Vradi09g04400, Vradi08g03020,
Vradi07g06090, Vradi05g18800, Vradi02g10480, Vradi02g02030, Vradi08g12200, Vradi05g11270, Vradi07g21700, Vradi01g14580, Vradi07g11720, Vradi07g11540, Vradi04g05390, Vradi0146s00020, Vradi05g08430, Vradi11g06800, Vradi01g05140, Vradi07g30800, Vradi04g04560, Vradi06g04350, Vradi08g21320, Vradi0361s00110, Vradi11g12920, Vradi07g10120, Vradi07g20680, Vradi08g11380, Vradi02g02750,
Vradi06g11640, Vradi0239s00050, Vradi02g03680, Vradi07g08570, Vradi01g08290, Vradi0267s00140, Vradi05g08640, Vradi07g15150, Vradi07g01230, Vradi0401s00070, Vradi07g13730, Vradi10g03370, Vradi08g04170, Vradi05g12450, Vradi11g07620, Vradi10g00510, Vradi02g04620, Vradi05g22510, Vradi01g02420, Vradi03g07620, Vradi05g10500, Vradi05g06070, Vradi07g08910, Vradi11g05280, Vradi07g02450,
Vradi01g07750, Vradi09g00380, Vradi01g12490, Vradi0043s00060, Vradi11g07460, Vradi0048s00400, Vradi05g09380, Vradi01g02460, Vradi07g21930, Vradi11g02560, Vradi09g07970, Vradi0194s00330, Vradi07g08350, Vradi01g13880, Vradi05g17830, Vradi0086s00310, Vradi0207s00030, Vradi09g08470, Vradi05g15830, Vradi08g11430, Vradi0390s00060, Vradi02g05850, Vradi07g30690, Vradi0347s00040, Vradi10g11530,
Vradi06g08810, Vradi04g08810, Vradi08g00580, Vradi0154s00320, Vradi0160s00330, Vradi05g00300, Vradi05g17800, Vradi05g21170, Vradi07g10860, Vradi01g05160, Vradi09g07980, Vradi07g01580, Vradi02g06600, Vradi07g14820, Vradi05g14160, Vradi10g09050, Vradi0322s00100, Vradi08g03100, Vradi07g20910, Vradi04g01700, Vradi09g07500, Vradi01g10800, Vradi0183s00080, Vradi0160s00140, Vradi11g07140,
Vradi03g01230, Vradi09g02090, Vradi01g08300, Vradi02g09630, Vradi06g03640, Vradi10g07890, Vradi08g10980, Vradi0263s00040, Vradi07g00590, Vradi08g10140, Vradi0475s00060, Vradi07g23810, Vradi0207s00130, Vradi06g06370, Vradi01g12500, Vradi03g08390, Vradi0251s00020, Vradi01g06440, Vradi0187s00060, Vradi09g03430, Vradi0161s00120, Vradi07g23520, Vradi06g15530, Vradi02g00550, Vradi10g02990,
Vradi08g16320, Vradi04g09100, Vradi02g03420, Vradi0276s00020, Vradi0158s00570, Vradi07g02900, Vradi02g09270, Vradi08g14630, Vradi04g07820, Vradi10g10720, Vradi05g09080, Vradi01g13610
